Photosystem I in Tenacibaculum dicentrarchi AY7486TD

Genome GCA_001483385.1 (Bacteroidota); 1 of 17 orthologous groups present.

- Ycf37, Photosystem I assembly protein Ycf37, contains TPR repeats (COG5714): AUW17_11015 (ALU75745.1, 568 aa), AUW17_12265 (ALU75975.1, 254 aa)
Not found in this genome: PsaA (COG5701), PsaB (COG5702), PsaC (COG5703), PsaD (COG5704), PsaE (COG5705), PsaF (COG5706), PsaI (COG5707), PsaJ (COG5708), PsaK (COG5709), PsaL (COG5710), PsaM (COG5711), Ycf4 (COG5712), Ycf3 (COG5713), Ycf33 (COG5715), LHCA5 (COG5743), PsaX (COG5745)
